UDP-alpha-D-glucuronate biosynthesis in Solemya elarraichensis gill symbiont

Class: Nucleotide-sugar biosynthesis. Proteins placed by automatic annotation (unreviewed entries).

Sub-pathway: UDP-alpha-D-glucuronate from UDP-alpha-D-glucose
Step 1 of 1: UDP-glucose 6-dehydrogenase (EC 1.1.1.22). Genes: BOW52_02925 (A0A1T2LBJ5)
  UDP-alpha-D-glucose + 2 NAD(+) + H2O = UDP-alpha-D-glucuronate + 2 NADH + 3 H(+) [RHEA:23596]
